Glyma.18G091600 targets (part 1 of 2)
Glycine max, PlantRegMap

Method: promoter scan with the factor's binding motif, no further support

Genes with the motif in their promoter (2074):
Glyma.01G000700, Glyma.01G000800, Glyma.01G001300, Glyma.01G001600, Glyma.01G002500, Glyma.01G006500, Glyma.01G008500, Glyma.01G014500, Glyma.01G016400, Glyma.01G016700, Glyma.01G017200, Glyma.01G017500, Glyma.01G018400, Glyma.01G019300, Glyma.01G023800, Glyma.01G024100, Glyma.01G027300, Glyma.01G027700, Glyma.01G031000, Glyma.01G034200, Glyma.01G041300, Glyma.01G043100, Glyma.01G043800, Glyma.01G049000, Glyma.01G062200,
Glyma.01G063600, Glyma.01G065800, Glyma.01G068500, Glyma.01G069900, Glyma.01G072900, Glyma.01G074700, Glyma.01G076400, Glyma.01G077900, Glyma.01G079200, Glyma.01G083600, Glyma.01G083700, Glyma.01G086200, Glyma.01G087900, Glyma.01G088100, Glyma.01G088400, Glyma.01G092000, Glyma.01G095800, Glyma.01G096300, Glyma.01G097700, Glyma.01G098500, Glyma.01G100600, Glyma.01G104400, Glyma.01G107100, Glyma.01G110500, Glyma.01G112300,
Glyma.01G114100, Glyma.01G115100, Glyma.01G115800, Glyma.01G117700, Glyma.01G118600, Glyma.01G120500, Glyma.01G124500, Glyma.01G127700, Glyma.01G131700, Glyma.01G132700, Glyma.01G133800, Glyma.01G134800, Glyma.01G139700, Glyma.01G140600, Glyma.01G142700, Glyma.01G143300, Glyma.01G145700, Glyma.01G146000, Glyma.01G146100, Glyma.01G148800, Glyma.01G150400, Glyma.01G152600, Glyma.01G156300, Glyma.01G156400, Glyma.01G159400,
Glyma.01G165100, Glyma.01G166100, Glyma.01G168200, Glyma.01G169200, Glyma.01G175100, Glyma.01G176800, Glyma.01G178600, Glyma.01G180000, Glyma.01G182700, Glyma.01G183800, Glyma.01G186800, Glyma.01G188300, Glyma.01G191500, Glyma.01G192500, Glyma.01G195200, Glyma.01G197800, Glyma.01G205000, Glyma.01G217800, Glyma.01G219700, Glyma.01G220100, Glyma.01G224200, Glyma.01G225900, Glyma.01G231100, Glyma.01G235800, Glyma.01G238900,
Glyma.01G243300, Glyma.02G000900, Glyma.02G003400, Glyma.02G012000, Glyma.02G012100, Glyma.02G022100, Glyma.02G022800, Glyma.02G026200, Glyma.02G026500, Glyma.02G035600, Glyma.02G036000, Glyma.02G041100, Glyma.02G041200, Glyma.02G041600, Glyma.02G043200, Glyma.02G044800, Glyma.02G045200, Glyma.02G048300, Glyma.02G049300, Glyma.02G052200, Glyma.02G053600, Glyma.02G060100, Glyma.02G060800, Glyma.02G062700, Glyma.02G064600,
Glyma.02G067000, Glyma.02G067400, Glyma.02G072200, Glyma.02G074400, Glyma.02G079300, Glyma.02G080200, Glyma.02G084300, Glyma.02G094400, Glyma.02G095600, Glyma.02G102300, Glyma.02G103400, Glyma.02G110300, Glyma.02G113900, Glyma.02G116600, Glyma.02G116700, Glyma.02G116800, Glyma.02G126700, Glyma.02G127200, Glyma.02G127700, Glyma.02G132700, Glyma.02G135400, Glyma.02G138200, Glyma.02G138300, Glyma.02G142300, Glyma.02G142400,
Glyma.02G142600, Glyma.02G143300, Glyma.02G148400, Glyma.02G148500, Glyma.02G151300, Glyma.02G151600, Glyma.02G152800, Glyma.02G155400, Glyma.02G155600, Glyma.02G162900, Glyma.02G164200, Glyma.02G164300, Glyma.02G166300, Glyma.02G172500, Glyma.02G172700, Glyma.02G173900, Glyma.02G175000, Glyma.02G181200, Glyma.02G181400, Glyma.02G185800, Glyma.02G187100, Glyma.02G187300, Glyma.02G188800, Glyma.02G193500, Glyma.02G194100,
Glyma.02G198900, Glyma.02G201500, Glyma.02G201900, Glyma.02G205700, Glyma.02G207600, Glyma.02G213000, Glyma.02G217400, Glyma.02G220800, Glyma.02G221000, Glyma.02G228300, Glyma.02G239800, Glyma.02G241400, Glyma.02G241500, Glyma.02G241600, Glyma.02G242700, Glyma.02G243200, Glyma.02G245800, Glyma.02G250300, Glyma.02G250900, Glyma.02G253100, Glyma.02G255500, Glyma.02G256000, Glyma.02G264800, Glyma.02G265000, Glyma.02G266400,
Glyma.02G266500, Glyma.02G271200, Glyma.02G272000, Glyma.02G272700, Glyma.02G278100, Glyma.02G279800, Glyma.02G280700, Glyma.02G282200, Glyma.02G283600, Glyma.02G290400, Glyma.02G292700, Glyma.02G304400, Glyma.02G310500, Glyma.02G311800, Glyma.03G001000, Glyma.03G001100, Glyma.03G001900, Glyma.03G006700, Glyma.03G014700, Glyma.03G018200, Glyma.03G018300, Glyma.03G026900, Glyma.03G030200, Glyma.03G034500, Glyma.03G034600,
Glyma.03G034700, Glyma.03G037100, Glyma.03G037400, Glyma.03G041300, Glyma.03G041700, Glyma.03G049400, Glyma.03G052100, Glyma.03G055200, Glyma.03G057800, Glyma.03G059400, Glyma.03G060500, Glyma.03G063200, Glyma.03G066100, Glyma.03G068000, Glyma.03G069300, Glyma.03G070400, Glyma.03G072500, Glyma.03G073700, Glyma.03G075500, Glyma.03G077600, Glyma.03G077800, Glyma.03G080800, Glyma.03G093500, Glyma.03G095500, Glyma.03G099700,
Glyma.03G100100, Glyma.03G103100, Glyma.03G103800, Glyma.03G107900, Glyma.03G109400, Glyma.03G111600, Glyma.03G111800, Glyma.03G116400, Glyma.03G119500, Glyma.03G123200, Glyma.03G124200, Glyma.03G124400, Glyma.03G127900, Glyma.03G131300, Glyma.03G131800, Glyma.03G132700, Glyma.03G133200, Glyma.03G133900, Glyma.03G146800, Glyma.03G149700, Glyma.03G157100, Glyma.03G163800, Glyma.03G167700, Glyma.03G169900, Glyma.03G170300,
Glyma.03G170700, Glyma.03G171400, Glyma.03G171800, Glyma.03G172000, Glyma.03G172600, Glyma.03G176800, Glyma.03G178500, Glyma.03G178800, Glyma.03G184800, Glyma.03G187300, Glyma.03G188700, Glyma.03G194700, Glyma.03G198200, Glyma.03G198600, Glyma.03G200500, Glyma.03G201200, Glyma.03G205000, Glyma.03G205800, Glyma.03G206000, Glyma.03G206400, Glyma.03G206600, Glyma.03G214000, Glyma.03G214500, Glyma.03G215700, Glyma.03G217100,
Glyma.03G217500, Glyma.03G218000, Glyma.03G227200, Glyma.03G232900, Glyma.03G233500, Glyma.03G237100, Glyma.03G237400, Glyma.03G239900, Glyma.03G247700, Glyma.03G249700, Glyma.03G255800, Glyma.03G256100, Glyma.03G256400, Glyma.03G261300, Glyma.03G262700, Glyma.04G000500, Glyma.04G001200, Glyma.04G001400, Glyma.04G004500, Glyma.04G005000, Glyma.04G005700, Glyma.04G008500, Glyma.04G008700, Glyma.04G014100, Glyma.04G016800,
Glyma.04G018900, Glyma.04G019000, Glyma.04G026700, Glyma.04G027600, Glyma.04G030100, Glyma.04G032100, Glyma.04G037400, Glyma.04G039100, Glyma.04G040200, Glyma.04G040700, Glyma.04G046400, Glyma.04G048100, Glyma.04G048700, Glyma.04G051100, Glyma.04G057700, Glyma.04G072000, Glyma.04G073000, Glyma.04G074400, Glyma.04G078900, Glyma.04G079100, Glyma.04G079300, Glyma.04G083100, Glyma.04G092900, Glyma.04G093100, Glyma.04G095700,
Glyma.04G097600, Glyma.04G098300, Glyma.04G102900, Glyma.04G104800, Glyma.04G107300, Glyma.04G108300, Glyma.04G109500, Glyma.04G112800, Glyma.04G116700, Glyma.04G117600, Glyma.04G121800, Glyma.04G125000, Glyma.04G126900, Glyma.04G128700, Glyma.04G131000, Glyma.04G134800, Glyma.04G135700, Glyma.04G140300, Glyma.04G141200, Glyma.04G148000, Glyma.04G156100, Glyma.04G163700, Glyma.04G166000, Glyma.04G167900, Glyma.04G168300,
Glyma.04G173300, Glyma.04G175100, Glyma.04G183300, Glyma.04G183600, Glyma.04G186800, Glyma.04G192100, Glyma.04G192300, Glyma.04G193300, Glyma.04G198800, Glyma.04G200400, Glyma.04G201800, Glyma.04G203500, Glyma.04G207100, Glyma.04G207200, Glyma.04G209600, Glyma.04G211700, Glyma.04G212000, Glyma.04G212900, Glyma.04G216300, Glyma.04G218200, Glyma.04G222300, Glyma.04G227600, Glyma.04G231100, Glyma.04G236400, Glyma.04G236900,
Glyma.04G243800, Glyma.04G244500, Glyma.04G250400, Glyma.04G254100, Glyma.05G001000, Glyma.05G001400, Glyma.05G004900, Glyma.05G006300, Glyma.05G007000, Glyma.05G008900, Glyma.05G009300, Glyma.05G011200, Glyma.05G012200, Glyma.05G012300, Glyma.05G012700, Glyma.05G016100, Glyma.05G016200, Glyma.05G028600, Glyma.05G028800, Glyma.05G031700, Glyma.05G035400, Glyma.05G035600, Glyma.05G036200, Glyma.05G036300, Glyma.05G041200,
Glyma.05G041900, Glyma.05G042800, Glyma.05G045200, Glyma.05G045300, Glyma.05G045700, Glyma.05G046600, Glyma.05G048200, Glyma.05G049000, Glyma.05G049700, Glyma.05G049900, Glyma.05G053400, Glyma.05G056200, Glyma.05G059100, Glyma.05G060900, Glyma.05G061200, Glyma.05G062200, Glyma.05G065000, Glyma.05G067700, Glyma.05G067900, Glyma.05G068200, Glyma.05G069500, Glyma.05G072800, Glyma.05G073900, Glyma.05G075600, Glyma.05G097500,
Glyma.05G097600, Glyma.05G100600, Glyma.05G102300, Glyma.05G107900, Glyma.05G110500, Glyma.05G113100, Glyma.05G122300, Glyma.05G123800, Glyma.05G129600, Glyma.05G130300, Glyma.05G131600, Glyma.05G141000, Glyma.05G142900, Glyma.05G143900, Glyma.05G145800, Glyma.05G149300, Glyma.05G150600, Glyma.05G151100, Glyma.05G152100, Glyma.05G153100, Glyma.05G157600, Glyma.05G159300, Glyma.05G165200, Glyma.05G166000, Glyma.05G167700,
Glyma.05G168500, Glyma.05G168900, Glyma.05G171900, Glyma.05G174100, Glyma.05G179200, Glyma.05G181300, Glyma.05G187400, Glyma.05G189400, Glyma.05G190400, Glyma.05G191600, Glyma.05G193900, Glyma.05G196400, Glyma.05G198400, Glyma.05G202600, Glyma.05G206000, Glyma.05G206200, Glyma.05G210500, Glyma.05G211300, Glyma.05G211800, Glyma.05G219300, Glyma.05G220700, Glyma.05G226400, Glyma.05G230000, Glyma.05G232500, Glyma.05G235700,
Glyma.05G236200, Glyma.05G237900, Glyma.05G240300, Glyma.05G245600, Glyma.05G246200, Glyma.05G247300, Glyma.06G000900, Glyma.06G002700, Glyma.06G004700, Glyma.06G007200, Glyma.06G008500, Glyma.06G009200, Glyma.06G012300, Glyma.06G016100, Glyma.06G016600, Glyma.06G020900, Glyma.06G021000, Glyma.06G026400, Glyma.06G027700, Glyma.06G027900, Glyma.06G031700, Glyma.06G036500, Glyma.06G038500, Glyma.06G040500, Glyma.06G041000,
Glyma.06G042000, Glyma.06G042600, Glyma.06G051900, Glyma.06G053300, Glyma.06G055200, Glyma.06G057100, Glyma.06G057200, Glyma.06G062400, Glyma.06G064600, Glyma.06G065900, Glyma.06G066700, Glyma.06G069200, Glyma.06G072600, Glyma.06G073300, Glyma.06G074100, Glyma.06G076700, Glyma.06G077000, Glyma.06G081400, Glyma.06G086100, Glyma.06G090100, Glyma.06G092100, Glyma.06G097600, Glyma.06G099800, Glyma.06G100400, Glyma.06G101100,
Glyma.06G104100, Glyma.06G106000, Glyma.06G107100, Glyma.06G108200, Glyma.06G108900, Glyma.06G114300, Glyma.06G114500, Glyma.06G118400, Glyma.06G118900, Glyma.06G119700, Glyma.06G122100, Glyma.06G122200, Glyma.06G124300, Glyma.06G125200, Glyma.06G126200, Glyma.06G127400, Glyma.06G130200, Glyma.06G133100, Glyma.06G136000, Glyma.06G136200, Glyma.06G141700, Glyma.06G142500, Glyma.06G142900, Glyma.06G149100, Glyma.06G151200,
Glyma.06G154400, Glyma.06G155700, Glyma.06G157400, Glyma.06G159900, Glyma.06G160800, Glyma.06G162000, Glyma.06G163600, Glyma.06G171500, Glyma.06G181500, Glyma.06G186000, Glyma.06G189200, Glyma.06G192500, Glyma.06G195500, Glyma.06G198100, Glyma.06G202400, Glyma.06G204700, Glyma.06G206400, Glyma.06G207900, Glyma.06G212600, Glyma.06G212700, Glyma.06G217200, Glyma.06G219800, Glyma.06G222200, Glyma.06G223400, Glyma.06G228700,
Glyma.06G230600, Glyma.06G238800, Glyma.06G246200, Glyma.06G247300, Glyma.06G258500, Glyma.06G258600, Glyma.06G259800, Glyma.06G260100, Glyma.06G260200, Glyma.06G261500, Glyma.06G262500, Glyma.06G263000, Glyma.06G264500, Glyma.06G265500, Glyma.06G267700, Glyma.06G270700, Glyma.06G274400, Glyma.06G274500, Glyma.06G275600, Glyma.06G281000, Glyma.06G281900, Glyma.06G286100, Glyma.06G286400, Glyma.06G289600, Glyma.06G290500,
Glyma.06G294100, Glyma.06G294500, Glyma.06G296800, Glyma.06G302400, Glyma.06G306800, Glyma.06G307600, Glyma.06G308000, Glyma.06G309400, Glyma.06G315500, Glyma.06G320100, Glyma.06G322900, Glyma.07G007600, Glyma.07G011000, Glyma.07G011200, Glyma.07G016500, Glyma.07G019000, Glyma.07G022600, Glyma.07G027000, Glyma.07G031500, Glyma.07G036800, Glyma.07G039500, Glyma.07G045100, Glyma.07G045400, Glyma.07G052000, Glyma.07G058700,
Glyma.07G059700, Glyma.07G062800, Glyma.07G064700, Glyma.07G066500, Glyma.07G070600, Glyma.07G077000, Glyma.07G078700, Glyma.07G081200, Glyma.07G082500, Glyma.07G094000, Glyma.07G097000, Glyma.07G100700, Glyma.07G104500, Glyma.07G106600, Glyma.07G107700, Glyma.07G107800, Glyma.07G110200, Glyma.07G110500, Glyma.07G113400, Glyma.07G117500, Glyma.07G123900, Glyma.07G125300, Glyma.07G125900, Glyma.07G129800, Glyma.07G134400,
Glyma.07G150600, Glyma.07G152100, Glyma.07G155900, Glyma.07G156700, Glyma.07G158900, Glyma.07G160200, Glyma.07G160700, Glyma.07G161600, Glyma.07G164400, Glyma.07G165800, Glyma.07G166600, Glyma.07G167900, Glyma.07G172000, Glyma.07G172800, Glyma.07G173500, Glyma.07G174700, Glyma.07G179000, Glyma.07G181200, Glyma.07G184100, Glyma.07G187400, Glyma.07G187500, Glyma.07G188800, Glyma.07G189000, Glyma.07G195000, Glyma.07G199900,
Glyma.07G203400, Glyma.07G207000, Glyma.07G208300, Glyma.07G209500, Glyma.07G210800, Glyma.07G211000, Glyma.07G213600, Glyma.07G217800, Glyma.07G218300, Glyma.07G219500, Glyma.07G220000, Glyma.07G221900, Glyma.07G222700, Glyma.07G230000, Glyma.07G237000, Glyma.07G238800, Glyma.07G241900, Glyma.07G242800, Glyma.07G243700, Glyma.07G246300, Glyma.07G247200, Glyma.07G247600, Glyma.07G255700, Glyma.07G256900, Glyma.07G257600,
Glyma.07G259200, Glyma.07G264300, Glyma.07G264400, Glyma.07G266500, Glyma.07G267900, Glyma.07G270700, Glyma.07G272200, Glyma.07G273900, Glyma.08G013500, Glyma.08G013600, Glyma.08G015300, Glyma.08G016400, Glyma.08G016500, Glyma.08G018100, Glyma.08G019300, Glyma.08G019700, Glyma.08G020000, Glyma.08G022600, Glyma.08G027200, Glyma.08G037500, Glyma.08G039000, Glyma.08G042400, Glyma.08G043200, Glyma.08G043500, Glyma.08G048300,
Glyma.08G054300, Glyma.08G058300, Glyma.08G058600, Glyma.08G066600, Glyma.08G067100, Glyma.08G068400, Glyma.08G068600, Glyma.08G069600, Glyma.08G070300, Glyma.08G072200, Glyma.08G075300, Glyma.08G077800, Glyma.08G082700, Glyma.08G087500, Glyma.08G088200, Glyma.08G088800, Glyma.08G089300, Glyma.08G095300, Glyma.08G096400, Glyma.08G096500, Glyma.08G096800, Glyma.08G098900, Glyma.08G099200, Glyma.08G102000, Glyma.08G102700,
Glyma.08G105900, Glyma.08G109100, Glyma.08G123200, Glyma.08G126100, Glyma.08G127500, Glyma.08G143700, Glyma.08G149800, Glyma.08G151400, Glyma.08G154800, Glyma.08G156900, Glyma.08G164700, Glyma.08G165600, Glyma.08G173500, Glyma.08G174500, Glyma.08G176300, Glyma.08G176900, Glyma.08G179400, Glyma.08G181000, Glyma.08G181700, Glyma.08G183800, Glyma.08G184200, Glyma.08G186200, Glyma.08G194200, Glyma.08G195100, Glyma.08G195400,
Glyma.08G200600, Glyma.08G201900, Glyma.08G202700, Glyma.08G205200, Glyma.08G206500, Glyma.08G207000, Glyma.08G209900, Glyma.08G210100, Glyma.08G210500, Glyma.08G212200, Glyma.08G213700, Glyma.08G214600, Glyma.08G216400, Glyma.08G218700, Glyma.08G218800, Glyma.08G222300, Glyma.08G222600, Glyma.08G223500, Glyma.08G223700, Glyma.08G225700, Glyma.08G229400, Glyma.08G230200, Glyma.08G233700, Glyma.08G242700, Glyma.08G244900,
Glyma.08G252600, Glyma.08G255400, Glyma.08G256700, Glyma.08G257100, Glyma.08G258600, Glyma.08G262200, Glyma.08G262900, Glyma.08G267700, Glyma.08G268600, Glyma.08G271300, Glyma.08G273300, Glyma.08G275400, Glyma.08G276700, Glyma.08G277500, Glyma.08G281200, Glyma.08G292200, Glyma.08G294500, Glyma.08G299900, Glyma.08G302500, Glyma.08G304400, Glyma.08G304700, Glyma.08G306600, Glyma.08G307700, Glyma.08G313500, Glyma.08G320500,
Glyma.08G320600, Glyma.08G321800, Glyma.08G322300, Glyma.08G327400, Glyma.08G327900, Glyma.08G328400, Glyma.08G332800, Glyma.08G333300, Glyma.08G340000, Glyma.08G343800, Glyma.08G344200, Glyma.08G345000, Glyma.08G345300, Glyma.08G345500, Glyma.08G348200, Glyma.08G349200, Glyma.08G350500, Glyma.08G350700, Glyma.08G358500, Glyma.08G360700, Glyma.08G360800, Glyma.09G000200, Glyma.09G000800, Glyma.09G002800, Glyma.09G003000,
Glyma.09G004900, Glyma.09G009200, Glyma.09G010000, Glyma.09G013600, Glyma.09G021000, Glyma.09G022100, Glyma.09G025200, Glyma.09G029500, Glyma.09G031300, Glyma.09G034500, Glyma.09G034600, Glyma.09G036200, Glyma.09G038800, Glyma.09G049000, Glyma.09G050700, Glyma.09G051800, Glyma.09G057000, Glyma.09G057700, Glyma.09G061800, Glyma.09G063400, Glyma.09G063900, Glyma.09G066400, Glyma.09G077800, Glyma.09G078400, Glyma.09G082500,
Glyma.09G083200, Glyma.09G083600, Glyma.09G086000, Glyma.09G087000, Glyma.09G089800, Glyma.09G093400, Glyma.09G095500, Glyma.09G103200, Glyma.09G104200, Glyma.09G106000, Glyma.09G106100, Glyma.09G107300, Glyma.09G107900, Glyma.09G112300, Glyma.09G114800, Glyma.09G116800, Glyma.09G117400, Glyma.09G118500, Glyma.09G119800, Glyma.09G121300, Glyma.09G126600, Glyma.09G137800, Glyma.09G139300, Glyma.09G144900, Glyma.09G151300,
Glyma.09G152900, Glyma.09G153000, Glyma.09G160100, Glyma.09G162400, Glyma.09G165600, Glyma.09G165800, Glyma.09G167200, Glyma.09G168000, Glyma.09G168800, Glyma.09G171600, Glyma.09G172600, Glyma.09G173200, Glyma.09G175900, Glyma.09G178700, Glyma.09G181000, Glyma.09G189400, Glyma.09G193600, Glyma.09G196200, Glyma.09G199000, Glyma.09G200200, Glyma.09G200400, Glyma.09G204800, Glyma.09G207600, Glyma.09G207900, Glyma.09G222300,
Glyma.09G223900, Glyma.09G226900, Glyma.09G230600, Glyma.09G232500, Glyma.09G233100, Glyma.09G234300, Glyma.09G234800, Glyma.09G235500, Glyma.09G235900, Glyma.09G240600, Glyma.09G240800, Glyma.09G241000, Glyma.09G245200, Glyma.09G245300, Glyma.09G245500, Glyma.09G249100, Glyma.09G250800, Glyma.09G258800, Glyma.09G258900, Glyma.09G261900, Glyma.09G264800, Glyma.09G266200, Glyma.09G272300, Glyma.09G272700, Glyma.09G273800,
Glyma.09G283300, Glyma.09G284300, Glyma.09G284500, Glyma.10G000600, Glyma.10G001200, Glyma.10G007800, Glyma.10G012600, Glyma.10G015600, Glyma.10G016800, Glyma.10G020200, Glyma.10G020300, Glyma.10G022600, Glyma.10G024200, Glyma.10G027100, Glyma.10G029800, Glyma.10G032500, Glyma.10G033000, Glyma.10G041600, Glyma.10G043600, Glyma.10G044300, Glyma.10G050900, Glyma.10G054300, Glyma.10G055500, Glyma.10G057700, Glyma.10G059300,
Glyma.10G059800, Glyma.10G062400, Glyma.10G064000, Glyma.10G066100, Glyma.10G068200, Glyma.10G069100, Glyma.10G070200, Glyma.10G073300, Glyma.10G075000, Glyma.10G078000, Glyma.10G079100, Glyma.10G081000, Glyma.10G081900, Glyma.10G084000, Glyma.10G085200, Glyma.10G087000, Glyma.10G088500, Glyma.10G089300, Glyma.10G090000, Glyma.10G090200, Glyma.10G090300, Glyma.10G092900, Glyma.10G094700, Glyma.10G096300, Glyma.10G103400,
Glyma.10G105900, Glyma.10G119200, Glyma.10G121200, Glyma.10G121900, Glyma.10G122100, Glyma.10G122200, Glyma.10G122700, Glyma.10G125100, Glyma.10G133300, Glyma.10G140400, Glyma.10G140900, Glyma.10G141200, Glyma.10G145600, Glyma.10G145800, Glyma.10G151000, Glyma.10G152900, Glyma.10G153800, Glyma.10G156300, Glyma.10G156500, Glyma.10G158500, Glyma.10G161900, Glyma.10G163200, Glyma.10G167500, Glyma.10G167700, Glyma.10G170100
